Lipopolysaccharide biosynthesis in Stenotrophomonas chelatiphaga

Class: Bacterial outer membrane biogenesis. Proteins placed by automatic annotation (unreviewed entries).

Member: 3-deoxy-8-phosphooctulonate synthase (EC 2.5.1.55). Genes: kdsA (ABB28_09105, A0A0R0D815)
  D-arabinose 5-phosphate + phosphoenolpyruvate + H2O = 3-deoxy-alpha-D-manno-2-octulosonate-8-phosphate + phosphate [RHEA:14053]
Member: Kdo2-lipid IVA acyltransferase (EC 2.3.1.241). Genes: lpxL (ABB28_07455, A0A0R0D9Q0)
  an alpha-Kdo-(2->4)-alpha-Kdo-(2->6)-lipid IVA + a fatty acyl-[ACP] = an alpha-Kdo-(2->4)-alpha-Kdo-(2->6)-(acyl)-lipid IVA + holo-[ACP] [RHEA:69396]
